Organism: Sphingomonas palmae. Proteins placed by automatic annotation (unreviewed entries).

Sub-pathway: heme O from protoheme
Step 1 of 1: heme o synthase (EC 2.5.1.141). Genes: ctaB (SAMN05216382_2365, A0A1H7RXW9)
  heme b + (2E,6E)-farnesyl diphosphate + H2O = Fe(II)-heme o + diphosphate [RHEA:28070]

Pathway: heme O biosynthesis (porphyrin-containing compound metabolism) in Sphingomonas palmae.
